Lipoprotein biosynthesis (signal peptide cleavage) in Bisbaumannia pacifica

Class: Protein modification. Proteins placed by automatic annotation (unreviewed entries).

Other members. Genes: lspA (HPA02_23720, A0A510X9H7)
